Organism: Xenopus tropicalis

Ligands in cell-cell communication lists:
- psap: listed by ConnectomeDB2025; inferred from the human pair; PMID 23690594

Receptor: gpr37l1